Pathway: Folate biosynthesis - Dokdonella aquatica MW10
KEGG pathway daqt00790
Organism: Dokdonella aquatica MW10 (Prokaryotes > Bacteria > other Gammaproteobacteria > Lysobacterales)
The steps and any description are KEGG's general ones. This genome's genes are matched to them by orthology.
Only part of this genome's gene assignments is listed here.
Class: Metabolism > Metabolism of cofactors and vitamins

[Reactions]
- GTP => 2,5-Diamino-6-(5-phospho-D-ribosylamino)pyrimidin-4(3H)-one. GTP + 4 H2O <=> Formate + 2,5-Diamino-6-(5-phospho-D-ribosylamino)pyrimidin-4(3H)-one + 2 Orthophosphate (R00425, EC 3.5.4.25). Catalysed by 3,4-dihydroxy 2-butanone 4-phosphate synthase / GTP cyclohydrolase II: ribB (ACQQ2N_09905).
- 7-Carboxy-7-carbaguanine => 7-Cyano-7-carbaguanine. 2 ATP + Ammonia + 7-Carboxy-7-carbaguanine <=> 2 AMP + 2 Diphosphate + 7-Cyano-7-carbaguanine (R09978, EC 6.3.4.20). Catalysed by 7-cyano-7-deazaguanine synthase: queC (ACQQ2N_13525).

[Modules complete in this genome]
- PreQ1 biosynthesis, GTP => 7-Aminomethyl-7-deazaguanine (M00988)
